Nitrogen metabolism - Pacificitalea manganoxidans
KEGG pathway cmag00910
Organism: Pacificitalea manganoxidans (Prokaryotes > Bacteria > Alphaproteobacteria > Pacificitalea)
Projected from a reference pathway through KEGG orthologs, so not all of it need apply to this organism.
Class: Metabolism > Energy metabolism

Assimilatory nitrate reduction, nitrate => ammonia (module M00531, complete in this genome)
1) Nitrate <=> Nitrite. Nitrite + Acceptor + H2O <=> Nitrate + Reduced acceptor (R00798, EC 1.7.99.-). Catalysed by assimilatory nitrate reductase catalytic subunit: CBW24_10025.
2) Nitrite => Ammonia. Ammonia + 3 NAD+ + 2 H2O <=> Nitrite + 3 NADH + 3 H+ (R00787, EC 1.7.1.4). Catalysed by nitrite reductase [NAD(P)H] small subunit: CBW24_10020; nitrite reductase [NAD(P)H] large subunit: CBW24_10015. Alternatively: Ammonia + 3 NADP+ + 2 H2O <=> Nitrite + 3 NADPH + 3 H+ (R00789, EC 1.7.1.4). Catalysed by nitrite reductase [NAD(P)H] small subunit: CBW24_10020; nitrite reductase [NAD(P)H] large subunit: CBW24_10015.

Further reactions
  Ammonia => L-Glutamine. ATP + L-Glutamate + Ammonia <=> ADP + Orthophosphate + L-Glutamine (R00253, EC 6.3.1.2). Catalysed by glutamine synthetase: CBW24_11895, CBW24_11905, CBW24_03175.
  L-Glutamate <=> Ammonia. L-Glutamate + NAD+ + H2O <=> 2-Oxoglutarate + Ammonia + NADH + H+ (R00243, EC 1.4.1.3). Catalysed by glutamate dehydrogenase (NAD(P)+): CBW24_04245.
  L-Glutamate <=> Ammonia. L-Glutamate + NADP+ + H2O <=> 2-Oxoglutarate + Ammonia + NADPH + H+ (R00248, EC 1.4.1.13, 1.4.1.3). Catalysed by glutamate dehydrogenase (NAD(P)+): CBW24_04245; glutamate synthase (NADPH) large chain: CBW24_00770; glutamate synthase (NADPH) small chain: CBW24_00760.
  L-Glutamine => L-Glutamate. 2 L-Glutamate + NADP+ <=> L-Glutamine + 2-Oxoglutarate + NADPH + H+ (R00114, EC 1.4.1.13). Catalysed by glutamate synthase (NADPH) large chain: CBW24_00770; glutamate synthase (NADPH) small chain: CBW24_00760.
  CO2 => HCO3-. HCO3- + H+ <=> CO2 + H2O (R10092, EC 4.2.1.1). Catalysed by carbonic anhydrase: CBW24_15040.
  Formamide => Ammonia + Formate. Formamide + H2O <=> Formate + Ammonia (R00524, EC 3.5.1.49). Catalysed by formamidase: amiF (CBW24_11015).

Other genes on the map
  CBW24_10000: nitrate ABC transporter substrate-binding protein [K15576]
  CBW24_10005: nitrate ABC transporter permease [K15577]
  CBW24_10010: nitrate/sulfonate/bicarbonate ABC transporter ATP-binding protein [K15578; EC 7.3.2.4]

Modules complete in this genome
  Assimilatory nitrate reduction, nitrate => ammonia (M00531)
